Formaldehyde degradation in Methylophaga thiooxydans DMS010

Class: One-carbon metabolism. Proteins placed by automatic annotation (unreviewed entries).

Sub-pathway: formate from formaldehyde (H(4)MPT route)
Step 3 of 5: methenyltetrahydromethanopterin cyclohydrolase (EC 3.5.4.27). Genes: mch (MDMS009_650, C0N3H6)
  5,10-methenyl-5,6,7,8-tetrahydromethanopterin + H2O = N(5)-formyl-5,6,7,8-tetrahydromethanopterin + H(+) [RHEA:19053]
Step 4 of 5: formylmethanofuran--tetrahydromethanopterin N-formyltransferase (EC 2.3.1.101). Genes: fhcD (MDMS009_1442, C0N5C8)
  N-formylmethanofuran + 5,6,7,8-tetrahydromethanopterin + H(+) = N(5)-formyl-5,6,7,8-tetrahydromethanopterin + methanofuran [RHEA:18061]
